# C5-Branched dibasic acid metabolism - Methylorubrum extorquens DM4
KEGG pathway mdi00660
Organism: Methylorubrum extorquens DM4 (Prokaryotes > Bacteria > Alphaproteobacteria > Methylorubrum)
Projected from a reference pathway through KEGG orthologs, so not all of it need apply to this organism.
Class: Metabolism > Carbohydrate metabolism

## Isoleucine biosynthesis, pyruvate => 2-oxobutanoate (module M00535, partly present)
Step 1: Pyruvate => (R)-2-Methylmalate. Reaction R07399. No gene is listed for this step.
Step 2: (R)-2-Methylmalate <=> 2-Methylmaleate. (R)-2-Methylmalate <=> 2-Methylmaleate + H2O (R03896, EC 4.2.1.35). Catalysed by 3-isopropylmalate/(R)-2-methylmalate dehydratase large subunit: leuC (METDI5398); 3-isopropylmalate/(R)-2-methylmalate dehydratase small subunit: leuD (METDI0169).
Step 3: 2-Methylmaleate <=> D-erythro-3-Methylmalate. 2-Methylmaleate + H2O <=> D-erythro-3-Methylmalate (R03898, EC 4.2.1.35). Catalysed by 3-isopropylmalate/(R)-2-methylmalate dehydratase large subunit: leuC; 3-isopropylmalate/(R)-2-methylmalate dehydratase small subunit: leuD.
Step 4: D-erythro-3-Methylmalate <=> 2-Oxobutanoate. 2-Oxobutanoate + CO2 + NADH + H+ <=> D-erythro-3-Methylmalate + NAD+ (R00994, EC 1.1.1.85). Catalysed by 3-isopropylmalate dehydrogenase: leuB (METDI3254).

## Further reactions
* Pyruvate => (S)-2-Acetolactate. (S)-2-Acetolactate + CO2 <=> 2 Pyruvate (R00226, EC 2.2.1.6). Catalysed by acetolactate synthase I/II/III large subunit: METDI5652, ilvI (METDI5922); acetolactate synthase I/III small subunit: ilvH (METDI5924).
* Propanoyl-CoA + Glyoxylate <=> L-erythro-3-Methylmalyl-CoA (R00934, EC 4.1.3.24). Catalysed by malyl-CoA/(S)-citramalyl-CoA lyase: mcl (METDI2485), METDI4906.
* L-erythro-3-Methylmalyl-CoA <=> 2-Methylfumaryl-CoA. L-erythro-3-Methylmalyl-CoA <=> 2-Methylfumaryl-CoA + H2O (R05076, EC 4.2.1.148). Catalysed by 2-methylfumaryl-CoA hydratase: mcd (METDI4744).
* Itaconate <=> Itaconyl-CoA. ATP + Itaconate + CoA <=> ADP + Orthophosphate + Itaconyl-CoA (R02404, EC 6.2.1.5). Catalysed by succinyl-CoA synthetase alpha subunit: sucD (METDI0775), sucD (METDI2313); succinyl-CoA synthetase beta subunit: sucC (METDI0776), sucC (METDI2312).
* (3S)-Citramalyl-CoA <=> Pyruvate. (3S)-Citramalyl-CoA <=> Acetyl-CoA + Pyruvate (R00237, EC 4.1.3.25). Catalysed by malyl-CoA/(S)-citramalyl-CoA lyase: mcl, METDI4906.

## Compounds on the reference map, across all species
Pyruvate; Acetyl-CoA; L-Glutamate; 2-Oxoglutarate; Acetate; Glyoxylate; Propanoyl-CoA; 2-Oxobutanoate; cis-Aconitate; Itaconate; Itaconyl-CoA; 4-Methylene-L-glutamate; (R)-Acetoin; (3S)-Citramalyl-CoA; 4-Methylene-L-glutamine; Mesaconate; 2-Methylmaleate; trans-Aconitate; (R)-2-Methylmalate; (S)-2-Methylmalate; 2-Hydroxyglutarate; Propanoyl phosphate; L-threo-3-Methylaspartate; (S)-2-Acetolactate; L-erythro-3-Methylmalyl-CoA; 2-Methylfumaryl-CoA; L-threo-3-Methylmalate; Methyloxaloacetate; D-threo-3-Methylmalate; D-erythro-3-Methylmalate; Parapyruvate; 4-Hydroxy-4-methylglutamate; 4-Methylene-2-oxoglutarate; 4-Methyl-L-glutamate; 2-Hydroxyparaconate

## Related pathways
* Glycolysis / Gluconeogenesis; Citrate cycle (TCA cycle); Alanine, aspartate and glutamate metabolism; Valine, leucine and isoleucine biosynthesis; Pyruvate metabolism; Propanoate metabolism; Nicotinate and nicotinamide metabolism
